Organism: Yoonia litorea. Proteins placed by automatic annotation (unreviewed entries).

Sub-pathway: glutaryl-CoA from L-lysine
Step 6 of 6: dihydrolipoyllysine-residue succinyltransferase (EC 2.3.1.61). Genes: SAMN05444714_0225 (A0A1I6L625)
  N(6)-[(R)-dihydrolipoyl]-L-lysyl-[protein] + succinyl-CoA = N(6)-[(R)-S(8)-succinyldihydrolipoyl]-L-lysyl-[protein] + CoA [RHEA:15213]

Pathway: L-lysine degradation via saccharopine pathway (amino-acid degradation) in Yoonia litorea.
